Organism: [Clostridium] leptum DSM 753. Proteins placed by automatic annotation (unreviewed entries).

Member: phosphatidylglycerol--prolipoprotein diacylglyceryl transferase (EC 2.5.1.145). Genes: lgt (CH238_05810, A7VRD1), lgt (CH238_11385, A7VVN6)
  L-cysteinyl-[prolipoprotein] + a 1,2-diacyl-sn-glycero-3-phospho-(1'-sn-glycerol) = an S-1,2-diacyl-sn-glyceryl-L-cysteinyl-[prolipoprotein] + sn-glycerol 1-phosphate + H(+) [RHEA:56712]

Pathway: lipoprotein biosynthesis (diacylglyceryl transfer) (protein modification) in [Clostridium] leptum DSM 753.
